A KEGG organism pathway
Organism: Ostreococcus lucimarinus (Eukaryotes > Plants > Green algae > Mamiellophyceae)
The steps and any description are KEGG's general ones. This genome's genes are matched to them by orthology.

Reaction sequence 1:
Step 1: IMP => Xanthosine 5'-phosphate. IMP + NAD+ + H2O <=> Xanthosine 5'-phosphate + NADH + H+ (R01130, EC 1.1.1.205). Catalysed by IMP dehydrogenase: ipdH (OSTLU_119530).
Step 2: Xanthosine 5'-phosphate => GMP. ATP + Xanthosine 5'-phosphate + Ammonia <=> AMP + Diphosphate + GMP (R01230, EC 6.3.5.2). Catalysed by GMP synthase (glutamine-hydrolysing): OSTLU_27778. Alternatively: ATP + Xanthosine 5'-phosphate + L-Glutamine + H2O <=> AMP + Diphosphate + GMP + L-Glutamate (R01231, EC 6.3.5.2). Catalysed by GMP synthase (glutamine-hydrolysing): OSTLU_27778.
Step 3: GMP <=> GDP. ATP + GMP <=> ADP + GDP (R00332, EC 2.7.4.8). Catalysed by guanylate kinase: OSTLU_17617.
Step 4: GDP <=> GTP. ATP + GDP <=> ADP + GTP (R00330, EC 2.7.4.6). Catalysed by nucleoside-diphosphate kinase: OSTLU_26635, OSTLU_27292, OSTLU_26583.

Reaction sequence 2:
Step 1: ADP => dADP. dADP + Thioredoxin disulfide + H2O <=> Thioredoxin + ADP (R02017, EC 1.17.4.1). Catalysed by ribonucleoside-diphosphate reductase subunit M1: OSTLU_48569; ribonucleoside-diphosphate reductase subunit M2: OSTLU_32923, OSTLU_39468.
Step 2: dADP <=> dATP. ATP + dADP <=> ADP + dATP (R01137, EC 2.7.4.6). Catalysed by nucleoside-diphosphate kinase: OSTLU_26635, OSTLU_27292, OSTLU_26583.
Step 3: New starting compound: GDP => dGDP. dGDP + Thioredoxin disulfide + H2O <=> GDP + Thioredoxin (R02019, EC 1.17.4.1). Catalysed by ribonucleoside-diphosphate reductase subunit M1: OSTLU_48569; ribonucleoside-diphosphate reductase subunit M2: OSTLU_32923, OSTLU_39468.
Step 4: dGDP <=> dGTP. ATP + dGDP <=> ADP + dGTP (R01857, EC 2.7.4.6). Catalysed by nucleoside-diphosphate kinase: OSTLU_26635, OSTLU_27292, OSTLU_26583.
Step 5: New starting compound: CDP => dCDP. dCDP + Thioredoxin disulfide + H2O <=> Thioredoxin + CDP (R02024, EC 1.17.4.1). Catalysed by ribonucleoside-diphosphate reductase subunit M1: OSTLU_48569; ribonucleoside-diphosphate reductase subunit M2: OSTLU_32923, OSTLU_39468.
Step 6: dCDP => dCTP. ATP + dCDP <=> ADP + dCTP (R02326, EC 2.7.4.6). Catalysed by nucleoside-diphosphate kinase: OSTLU_26635, OSTLU_27292, OSTLU_26583.
Step 7: New starting compound: UDP => dUDP. dUDP + Thioredoxin disulfide + H2O <=> Thioredoxin + UDP (R02018, EC 1.17.4.1). Catalysed by ribonucleoside-diphosphate reductase subunit M1: OSTLU_48569; ribonucleoside-diphosphate reductase subunit M2: OSTLU_32923, OSTLU_39468.
Step 8: dUDP => dUTP. ATP + dUDP <=> ADP + dUTP (R02331, EC 2.7.4.6). Catalysed by nucleoside-diphosphate kinase: OSTLU_26635, OSTLU_27292, OSTLU_26583.

Reaction sequence 3 (genes listed for only part of it):
Step 1: 5-Phospho-alpha-D-ribose 1-diphosphate + L-Glutamine => 5-Phosphoribosylamine. Reaction R01072. No gene is listed for this step.
Step 2: 5-Phosphoribosylamine => 5'-Phosphoribosylglycinamide. ATP + 5-Phosphoribosylamine + Glycine <=> ADP + Orthophosphate + 5'-Phosphoribosylglycinamide (R04144, EC 6.3.4.13). Catalysed by phosphoribosylamine---glycine ligase: OSTLU_39441.
Step 3: 5'-Phosphoribosylglycinamide => 5'-Phosphoribosyl-N-formylglycinamide. 10-Formyltetrahydrofolate + 5'-Phosphoribosylglycinamide <=> Tetrahydrofolate + 5'-Phosphoribosyl-N-formylglycinamide (R04325, EC 2.1.2.2). Catalysed by phosphoribosylglycinamide formyltransferase: OSTLU_6266.
Step 4: 5'-Phosphoribosyl-N-formylglycinamide => 2-(Formamido)-N1-(5'-phosphoribosyl)acetamidine. ATP + 5'-Phosphoribosyl-N-formylglycinamide + L-Glutamine + H2O <=> ADP + Orthophosphate + 2-(Formamido)-N1-(5'-phosphoribosyl)acetamidine + L-Glutamate (R04463, EC 6.3.5.3). Catalysed by phosphoribosylformylglycinamidine synthase: OSTLU_41441.
Step 5: 2-(Formamido)-N1-(5'-phosphoribosyl)acetamidine => Aminoimidazole ribotide. Reaction R04208. No gene is listed for this step.
Step 6: Aminoimidazole ribotide => 5-Carboxyamino-1-(5-phospho-D-ribosyl)imidazole. Reaction R07404. No gene is listed for this step.
Step 7: 5-Carboxyamino-1-(5-phospho-D-ribosyl)imidazole <=> 1-(5-Phospho-D-ribosyl)-5-amino-4-imidazolecarboxylate. Reaction R07405. No gene is listed for this step.
Alternative to steps 6-7: Aminoimidazole ribotide <=> 1-(5-Phospho-D-ribosyl)-5-amino-4-imidazolecarboxylate. 1-(5-Phospho-D-ribosyl)-5-amino-4-imidazolecarboxylate <=> Aminoimidazole ribotide + CO2 (R04209, EC 4.1.1.21). Catalysed by phosphoribosylaminoimidazole carboxylase: OSTLU_33376.
Step 8: 1-(5-Phospho-D-ribosyl)-5-amino-4-imidazolecarboxylate <=> 1-(5'-Phosphoribosyl)-5-amino-4-(N-succinocarboxamide)-imidazole. ATP + 1-(5-Phospho-D-ribosyl)-5-amino-4-imidazolecarboxylate + L-Aspartate <=> ADP + Orthophosphate + 1-(5'-Phosphoribosyl)-5-amino-4-(N-succinocarboxamide)-imidazole (R04591, EC 6.3.2.6). Catalysed by phosphoribosylaminoimidazole-succinocarboxamide synthase: OSTLU_43686.
Step 9: 1-(5'-Phosphoribosyl)-5-amino-4-(N-succinocarboxamide)-imidazole <=> 1-(5'-Phosphoribosyl)-5-amino-4-imidazolecarboxamide. Reaction R04559. No gene is listed for this step.
Step 10: 1-(5'-Phosphoribosyl)-5-amino-4-imidazolecarboxamide => 1-(5'-Phosphoribosyl)-5-formamido-4-imidazolecarboxamide. 10-Formyltetrahydrofolate + 1-(5'-Phosphoribosyl)-5-amino-4-imidazolecarboxamide <=> Tetrahydrofolate + 1-(5'-Phosphoribosyl)-5-formamido-4-imidazolecarboxamide (R04560, EC 2.1.2.3). Catalysed by phosphoribosylaminoimidazolecarboxamide formyltransferase / IMP cyclohydrolase: OSTLU_14033.
Step 11: 1-(5'-Phosphoribosyl)-5-formamido-4-imidazolecarboxamide <=> IMP. IMP + H2O <=> 1-(5'-Phosphoribosyl)-5-formamido-4-imidazolecarboxamide (R01127, EC 3.5.4.10). Catalysed by phosphoribosylaminoimidazolecarboxamide formyltransferase / IMP cyclohydrolase: OSTLU_14033.

Reaction sequence 4 (genes listed for only part of it):
Step 1: IMP => N6-(1,2-Dicarboxyethyl)-AMP. GTP + IMP + L-Aspartate <=> GDP + Orthophosphate + N6-(1,2-Dicarboxyethyl)-AMP (R01135, EC 6.3.4.4). Catalysed by adenylosuccinate synthase: OSTLU_19549.
Step 2: N6-(1,2-Dicarboxyethyl)-AMP => AMP. Reaction R01083. No gene is listed for this step.
Step 3: AMP <=> ADP. ATP + AMP <=> 2 ADP (R00127, EC 2.7.4.3). Catalysed by adenylate kinase: OSTLU_12518, OSTLU_87896, OSTLU_37399, OSTLU_88233, OSTLU_16234; adenylate kinase: OSTLU_8345.
Step 4: ADP <=> ATP. ATP + NDP <=> ADP + Nucleoside triphosphate (R00331, EC 2.7.4.6). Catalysed by nucleoside-diphosphate kinase: OSTLU_26635, OSTLU_27292, OSTLU_26583.

Further reactions:
AMP => IMP. AMP + H2O <=> IMP + Ammonia (R00181, EC 3.5.4.6). Catalysed by AMP deaminase: OSTLU_35795.
IMP => Inosine. IMP + H2O <=> Inosine + Orthophosphate (R01126, EC 3.1.3.99, 3.1.3.-). Catalysed by IMP and pyridine-specific 5'-nucleotidase: OSTLU_4044.
1-(5'-Phosphoribosyl)-5-amino-4-imidazolecarboxamide <=> 5-Amino-4-imidazolecarboxyamide. 1-(5'-Phosphoribosyl)-5-amino-4-imidazolecarboxamide + Diphosphate <=> 5-Amino-4-imidazolecarboxyamide + 5-Phospho-alpha-D-ribose 1-diphosphate (R04378, EC 2.4.2.7). Catalysed by adenine phosphoribosyltransferase: OSTLU_26413.
Hypoxanthine => IMP. IMP + Diphosphate <=> Hypoxanthine + 5-Phospho-alpha-D-ribose 1-diphosphate (R01132, EC 2.4.2.8). Catalysed by hypoxanthine phosphoribosyltransferase: OSTLU_35145.
dAMP <=> dADP. ATP + dAMP <=> ADP + dADP (R01547, EC 2.7.4.3). Catalysed by adenylate kinase: OSTLU_12518, OSTLU_87896, OSTLU_37399, OSTLU_88233, OSTLU_16234; adenylate kinase: OSTLU_8345.
dAMP <=> Deoxyadenosine. dAMP + H2O <=> Deoxyadenosine + Orthophosphate (R02088, EC 3.1.3.89). Catalysed by 5'-deoxynucleotidase: OSTLU_42027.
AMP <=> Adenine. AMP + Diphosphate <=> Adenine + 5-Phospho-alpha-D-ribose 1-diphosphate (R00190, EC 2.4.2.7). Catalysed by adenine phosphoribosyltransferase: OSTLU_26413.
Adenosine <=> AMP. ATP + Adenosine <=> ADP + AMP (R00185, EC 2.7.1.20). Catalysed by adenosine kinase: OSTLU_50659.
Xanthine => Xanthosine 5'-phosphate. Xanthosine 5'-phosphate + Diphosphate <=> Xanthine + 5-Phospho-alpha-D-ribose 1-diphosphate (R02142, EC 2.4.2.8). Catalysed by hypoxanthine phosphoribosyltransferase: OSTLU_35145.
Urea => HCO3- + Ammonia. Urea + 2 H2O <=> HCO3- + 2 Ammonia (R13420, EC 3.5.1.5). Catalysed by urease: URE1 (OSTLU_30221).
ADP => AMP. ADP + H2O <=> AMP + Orthophosphate (R00122, EC 3.6.1.5). Catalysed by apyrase: OSTLU_36812.
ATP => ADP. ATP + H2O <=> ADP + Orthophosphate (R00086, EC 3.6.1.5). Catalysed by apyrase: OSTLU_36812.
3',5'-Cyclic AMP => AMP. 3',5'-Cyclic AMP + H2O <=> AMP (R00191, EC 3.1.4.53). Catalysed by cAMP-specific phosphodiesterase 4: OSTLU_30641.
Guanine => GMP. GMP + Diphosphate <=> Guanine + 5-Phospho-alpha-D-ribose 1-diphosphate (R01229, EC 2.4.2.8). Catalysed by hypoxanthine phosphoribosyltransferase: OSTLU_35145.
GDP => GMP. GDP + H2O <=> GMP + Orthophosphate (R00328, EC 3.6.1.5). Catalysed by apyrase: OSTLU_36812.
dGTP => dGMP. dGTP + H2O <=> dGMP + Diphosphate (R01855, EC 3.6.1.-). Catalysed by XTP/dITP diphosphohydrolase: OSTLU_12168, OSTLU_35591, OSTLU_35233.
dGMP <=> Deoxyguanosine. dGMP + H2O <=> Deoxyguanosine + Orthophosphate (R01968, EC 3.1.3.89). Catalysed by 5'-deoxynucleotidase: OSTLU_42027.
dGMP <=> dGDP. ATP + dGMP <=> ADP + dGDP (R02090, EC 2.7.4.8). Catalysed by guanylate kinase: OSTLU_17617.
dZMP => dZDP. dZMP + ATP <=> dZDP + ADP (R12852, EC 2.7.4.8). Catalysed by guanylate kinase: OSTLU_17617.
dZDP => dZTP. dZDP + ATP <=> dZTP + ADP (R12853, EC 2.7.4.6). Catalysed by nucleoside-diphosphate kinase: OSTLU_26635, OSTLU_27292, OSTLU_26583.
GTP => GDP. GTP + H2O <=> GDP + Orthophosphate (R00335, EC 3.6.1.5). Catalysed by apyrase: OSTLU_36812.
GTP => Guanosine 3'-diphosphate 5'-triphosphate. ATP + GTP <=> AMP + Guanosine 3'-diphosphate 5'-triphosphate (R00429, EC 2.7.6.5). Catalysed by GTP pyrophosphokinase: OSTLU_34045, OSTLU_31932, OSTLU_36495.
Guanosine 3'-diphosphate 5'-triphosphate <=> Guanosine 3',5'-bis(diphosphate). Guanosine 3'-diphosphate 5'-triphosphate + H2O <=> Guanosine 3',5'-bis(diphosphate) + Orthophosphate (R03409, EC 3.6.1.11). Catalysed by exopolyphosphatase: OSTLU_33487.
P1,P3-Bis(5'-adenosyl) triphosphate => ADP. P1,P3-Bis(5'-adenosyl) triphosphate + H2O <=> ADP + AMP (R00187, EC 3.6.1.29). Catalysed by bis(5'-adenosyl)-triphosphatase: OSTLU_14523.
ITP => IDP. ITP + H2O <=> IDP + Orthophosphate (R00719, EC 3.6.1.5). Catalysed by apyrase: OSTLU_36812.
IDP <=> ITP. ATP + IDP <=> ADP + ITP (R00722, EC 2.7.4.6). Catalysed by nucleoside-diphosphate kinase: OSTLU_26635, OSTLU_27292, OSTLU_26583.
ITP => IMP. ITP + H2O <=> IMP + Diphosphate (R00720, EC 3.6.1.66). Catalysed by XTP/dITP diphosphohydrolase: OSTLU_12168, OSTLU_35591, OSTLU_35233.
IDP => IMP. IDP + H2O <=> IMP + Orthophosphate (R00961, EC 3.6.1.5). Catalysed by apyrase: OSTLU_36812.
ADP-ribose => D-Ribose 5-phosphate. ADP-ribose + H2O <=> AMP + D-Ribose 5-phosphate (R01054, EC 3.6.1.13, 3.6.1.53). Catalysed by manganese-dependent ADP-ribose/CDP-alcohol diphosphatase: OSTLU_5767, OSTLU_5807; ADP-ribose diphosphatase / 8-oxo-dGDP phosphatase / ADP-D-ribose pyrophosphorylase: OSTLU_38092.
alpha-D-Ribose 1-phosphate <=> D-Ribose 5-phosphate (R01057, EC 5.4.2.2). Catalysed by phosphoglucomutase: OSTLU_42958.
XTP => Xanthosine 5'-phosphate. XTP + H2O <=> Xanthosine 5'-phosphate + Diphosphate (R02720, EC 3.6.1.66). Catalysed by XTP/dITP diphosphohydrolase: OSTLU_12168, OSTLU_35591, OSTLU_35233.
dIDP <=> dITP. ATP + dIDP <=> ADP + dITP (R03530, EC 2.7.4.6). Catalysed by nucleoside-diphosphate kinase: OSTLU_26635, OSTLU_27292, OSTLU_26583.
dITP => 2'-Deoxyinosine 5'-phosphate. dITP + H2O <=> 2'-Deoxyinosine 5'-phosphate + Diphosphate (R03531, EC 3.6.1.66). Catalysed by XTP/dITP diphosphohydrolase: OSTLU_12168, OSTLU_35591, OSTLU_35233.
Sulfate => Adenylyl sulfate. ATP + Sulfate <=> Diphosphate + Adenylyl sulfate (R00529, EC 2.7.7.4). Catalysed by sulfate adenylyltransferase: ATS1 (OSTLU_37879).
Adenylyl sulfate => 3'-Phosphoadenylyl sulfate. ATP + Adenylyl sulfate <=> ADP + 3'-Phosphoadenylyl sulfate (R00509, EC 2.7.1.25). Catalysed by adenylylsulfate kinase: OSTLU_19676.

Compounds on the reference map, across all species:
ATP; ADP; CO2; Ammonia; AMP; GDP; Glycine; DNA; GTP; RNA; Glyoxylate; 3'-Phosphoadenylyl sulfate; Adenosine 3',5'-bisphosphate; Sulfate; L-Glutamine; ITP; Urea; IDP; D-Ribose 5-phosphate; 5-Phospho-alpha-D-ribose 1-diphosphate; IMP; dATP; GMP; Adenine; Carbamoyl phosphate; dADP; Oxalate; Adenosine; Adenylyl sulfate; Guanine; Hypoxanthine; dGTP; HCO3-; Inosine; ADP-ribose; Deoxyguanosine; dAMP; dGDP; dGMP; Urate; Xanthine; Guanosine; Allantoate; Deoxyadenosine; 3',5'-Cyclic AMP; (S)-Ureidoglycolate; alpha-D-Ribose 1-phosphate; Xanthosine 5'-phosphate; XTP; Oxalureate; 3',5'-Cyclic GMP; Guanosine 3',5'-bis(diphosphate); P1,P4-Bis(5'-adenosyl)tetraphosphate; P1,P4-Bis(5'-guanosyl) tetraphosphate; dIDP; dITP; 3'-AMP; Oxamate; Xanthosine; (S)-Ureidoglycine; (R)(-)-Allantoin; (S)-Allantoin; 2',3'-Cyclic AMP; N-Formiminoglycine; 5-Phosphoribosylamine; Aminoimidazole ribotide; Adenosine tetraphosphate; Inosine 5'-tetraphosphate; N6-(1,2-Dicarboxyethyl)-AMP; 5'-Phosphoribosylglycinamide; 5-Amino-4-imidazolecarboxyamide; 5'-Phosphoribosyl-N-formylglycinamide; P1,P4-Bis(5'-xanthosyl) tetraphosphate; Guanosine 3'-diphosphate 5'-triphosphate; 2-(Formamido)-N1-(5'-phosphoribosyl)acetamidine; 1-(5'-Phosphoribosyl)-5-amino-4-imidazolecarboxamide; 1-(5'-Phosphoribosyl)-5-formamido-4-imidazolecarboxamide; 1-(5-Phospho-D-ribosyl)-5-amino-4-imidazolecarboxylate; 1-(5'-Phosphoribosyl)-5-amino-4-(N-succinocarboxamide)-imidazole; 5-Aminoimidazole; Deoxyinosine; Urate-3-ribonucleoside; 5-Ureido-4-imidazole carboxylate; 5-Amino-4-imidazole carboxylate; Acetyl adenylate; Guanosine 3'-phosphate; 2',3'-Cyclic GMP; Imidazolone; 2'-Deoxyinosine 5'-phosphate; P1,P3-Bis(5'-adenosyl) triphosphate; 5'-Benzoylphosphoadenosine; 5'-Butyrylphosphoinosine; 5-Hydroxyisourate; 5-Hydroxy-2-oxo-4-ureido-2,5-dihydro-1H-imidazole-5-carboxylate; 5-Carboxyamino-1-(5-phospho-D-ribosyl)imidazole; N6-Succino-2-amino-2'-deoxyadenylate; dZMP; dZDP; dZTP; 8-Hydroxyadenine; 2,8-Dihydroxyadenine

Name of this pathway: Purine metabolism - Ostreococcus lucimarinus
KEGG pathway olu00230
Class: Metabolism > Nucleotide metabolism

Modules complete in this genome:
Guanine ribonucleotide biosynthesis, IMP => GDP,GTP (M00050)
Deoxyribonucleotide biosynthesis, ADP/GDP/CDP/UDP => dATP/dGTP/dCTP/dUTP (M00053)

Related pathways:
Pentose phosphate pathway; Arginine biosynthesis; Alanine, aspartate and glutamate metabolism; Glycine, serine and threonine metabolism; Histidine metabolism; Glyoxylate and dicarboxylate metabolism; Thiamine metabolism; Riboflavin metabolism; Folate biosynthesis
